L-proline biosynthesis in Hymenobacter qilianensis

Class: Amino-acid biosynthesis. Proteins placed by automatic annotation (unreviewed entries).

Sub-pathway: L-proline from L-glutamate 5-semialdehyde
Step 1 of 1: pyrroline-5-carboxylate reductase (EC 1.5.1.2). Genes: proC (H9L05_18505, A0A7H0GUD2)
  L-proline + NADP(+) = (S)-1-pyrroline-5-carboxylate + NADPH + 2 H(+) [RHEA:14109]
  L-proline + NAD(+) = (S)-1-pyrroline-5-carboxylate + NADH + 2 H(+) [RHEA:14105]
